# Carbohydrate metabolism > nucleotide sugar biosynthesis > UDP-D-galacturonic acid biosynthesis > UDP-D-glucuronic acid 4-epimerase

Organism: Gossypium hirsutum
Source: MapMan bin assignment (PLAZA 5.0)

Genes assigned to this bin (21):
Gohir.A08G235900, Gohir.A11G080200, Gohir.A10G127600, Gohir.A07G146200, Gohir.D08G192200, Gohir.A08G135600, Gohir.A11G213200, Gohir.A02G019300, Gohir.D02G022600, Gohir.D08G256300, Gohir.D07G152300, Gohir.A08G173500, Gohir.D08G041900, Gohir.D11G210000, Gohir.D11G084900, Gohir.D08G098050, Gohir.D08G156400, Gohir.D04G086700, Gohir.A08G030800, Gohir.D10G138400, Gohir.A05G345866

Identifier: 3.13.4.1
Parent bin: Carbohydrate metabolism > nucleotide sugar biosynthesis > UDP-D-galacturonic acid biosynthesis
